A KEGG organism pathway
Organism: Malassezia restricta (Eukaryotes > Fungi > Basidiomycetes > Malasseziomycetes)
Derived from the reference map by orthology, which does not show that the pathway is active here.

Reaction sequence 1:
(1) L-Glutamate => 4-Aminobutanoate. L-Glutamate <=> 4-Aminobutanoate + CO2 (R00261, EC 4.1.1.15). Catalysed by glutamate decarboxylase: MRET_2727.
(2) 4-Aminobutanoate <=> Succinate semialdehyde. 4-Aminobutanoate + 2-Oxoglutarate <=> Succinate semialdehyde + L-Glutamate (R01648, EC 2.6.1.19). Catalysed by 4-aminobutyrate aminotransferase: MRET_2610.
(3) Succinate semialdehyde => Succinate. Succinate semialdehyde + NAD+ + H2O <=> Succinate + NADH + H+ (R00713, EC 1.2.1.16). Catalysed by succinate-semialdehyde dehydrogenase / glutarate-semialdehyde dehydrogenase: MRET_4081. Alternatively: Succinate semialdehyde + NADP+ + H2O <=> Succinate + NADPH + H+ (R00714, EC 1.2.1.16, 1.2.1.79). Catalysed by succinate-semialdehyde dehydrogenase / glutarate-semialdehyde dehydrogenase: MRET_4081.

Further reactions:
* Acetyl-CoA <=> Acetoacetyl-CoA. 2 Acetyl-CoA <=> CoA + Acetoacetyl-CoA (R00238, EC 2.3.1.9). Catalysed by acetyl-CoA C-acetyltransferase: MRET_4322.
* Acetoacetyl-CoA + Acetyl-CoA => (S)-3-Hydroxy-3-methylglutaryl-CoA. (S)-3-Hydroxy-3-methylglutaryl-CoA + CoA <=> Acetyl-CoA + H2O + Acetoacetyl-CoA (R01978, EC 2.3.3.10). Catalysed by hydroxymethylglutaryl-CoA synthase: MRET_3434.
* Acetoacetate <=> Acetoacetyl-CoA. Succinyl-CoA + Acetoacetate <=> Succinate + Acetoacetyl-CoA (R00410, EC 2.8.3.5). Catalysed by 3-oxoacid CoA-transferase: MRET_2205.
* Acetoacetate => Acetoacetyl-CoA. ATP + Acetoacetate + CoA <=> AMP + Diphosphate + Acetoacetyl-CoA (R01357, EC 6.2.1.16). Catalysed by acetoacetyl-CoA synthetase: MRET_0699.
* Pyruvate => (S)-2-Acetolactate. (S)-2-Acetolactate + CO2 <=> 2 Pyruvate (R00226, EC 2.2.1.6). Catalysed by acetolactate synthase I/II/III large subunit: MRET_3985; acetolactate synthase I/III small subunit: MRET_2530.
* Crotonoyl-CoA <=> (S)-3-Hydroxybutanoyl-CoA. (S)-3-Hydroxybutanoyl-CoA <=> Crotonoyl-CoA + H2O (R03026, EC 4.2.1.17). Catalysed by enoyl-CoA hydratase: MRET_2237.
* (S)-3-Hydroxybutanoyl-CoA <=> Acetoacetyl-CoA. (S)-3-Hydroxybutanoyl-CoA + NAD+ <=> Acetoacetyl-CoA + NADH + H+ (R01975, EC 1.1.1.35). Catalysed by 3-hydroxyacyl-CoA dehydrogenase: MRET_3548.
* 2-Oxoglutarate => 2-Hydroxyglutarate. 2-Hydroxyglutarate + FAD <=> 2-Oxoglutarate + FADH2 (R03534, EC 1.1.99.2). Catalysed by 2-hydroxyglutarate dehydrogenase: MRET_3729.

Compounds on the reference map, across all species:
Pyruvate; Acetyl-CoA; L-Glutamate; 2-Oxoglutarate; Succinate; Succinyl-CoA; Fumarate; Methanol; Butanoyl-CoA; Acetoacetate; Acetone; Succinate semialdehyde; Butanoic acid; Acetoacetyl-CoA; 4-Aminobutanoate; (S)-3-Hydroxy-3-methylglutaryl-CoA; (R)-Malate; Diacetyl; (R)-Acetoin; Crotonoyl-CoA; 4-Hydroxybutanoic acid; (R)-3-Hydroxybutanoate; (S)-3-Hydroxybutanoyl-CoA; Maleic acid; Butanal; (S)-Acetoin; Propan-2-ol; Vinylacetyl-CoA; Glutaconyl-1-CoA; Butanoylphosphate; 2-Hydroxyglutarate; (R,R)-Butane-2,3-diol; (S,S)-Butane-2,3-diol; 2-Hydroxyglutaryl-CoA; (R)-3-Hydroxybutanoyl-CoA; (R)-3-((R)-3-Hydroxybutanoyloxy)butanoate; (S)-2-Acetolactate; 1-Butanol; Poly-beta-hydroxybutyrate; 3-Butynoate; 3-Butyn-1-al; 3-Butyn-1-ol; 4-Hydroxybutyryl-CoA; Methyl acetate; meso-2,3-Butanediol; Propane; Butane

Name of this pathway: Butanoate metabolism - Malassezia restricta
KEGG pathway mrt00650
Class: Metabolism > Carbohydrate metabolism

Modules complete in this genome:
* GABA (gamma-Aminobutyrate) shunt (M00027)

Related pathways:
* Glycolysis / Gluconeogenesis; Citrate cycle (TCA cycle); Alanine, aspartate and glutamate metabolism; Arginine and proline metabolism; Pyruvate metabolism; Vitamin B6 metabolism
